Pathway: beta-Lactam resistance - Dellaglioa kimchii
KEGG pathway dki01501
Organism: Dellaglioa kimchii (Prokaryotes > Bacteria > Bacilli > Dellaglioa)
Derived from the reference map by orthology, which does not show that the pathway is active here.
Only part of this genome's gene assignments is listed here.
Class: Human Diseases > Drug resistance: antimicrobial

## Interactions and regulation (reference wiring, genes placed by orthology)
  Key: -> activation, -| inhibition, => induced expression, =| repressed expression, --- binding, -+- dissociation, ..> indirect effect, -/- lost interaction, ... state change.
  beta-Lactam antibiotics -> opp3b group (opp3b, opp3C, ACE83Q_05105 [oppA], ACE83Q_05090 [oppD]) (indirect effect)

## Genes
  ACE83Q_05105: peptide ABC transporter substrate-binding protein [K15580]
  opp3b (ACE83Q_05100): oligopeptide transport system permease protein [K15581]
  opp3C (ACE83Q_05095): oligopeptide transport system permease protein [K15582]
  ACE83Q_05090: ABC transporter ATP-binding protein [K15583]
